XMP biosynthesis via de novo pathway in Massilia aurea

Class: Purine metabolism. Proteins placed by automatic annotation (unreviewed entries).

Sub-pathway: XMP from IMP
Step 1 of 1: IMP dehydrogenase (EC 1.1.1.205). Genes: guaB (NM04_26725, A0A422QD50), guaB (HD842_001584, A0A7W9WZ24)
  IMP + NAD(+) + H2O = XMP + NADH + H(+) [RHEA:11708]
